AMP biosynthesis via salvage pathway in Mycobacterium terramassiliense

Class: Purine metabolism. Proteins placed by automatic annotation (unreviewed entries).

Sub-pathway: AMP from adenine
Step 1 of 1: adenine phosphoribosyltransferase (EC 2.4.2.7). Genes: apt (MTAB308_1281, A0A2U3N8F0)
  AMP + diphosphate = 5-phospho-alpha-D-ribose 1-diphosphate + adenine [RHEA:16609]
